Organism: Streptomyces calidiresistens. Proteins placed by automatic annotation (unreviewed entries).

Sub-pathway: cob(II)yrinate a,c-diamide from precorrin-2 (aerobic route)
Step 9 of 10: hydrogenobyrinic acid a,c-diamide synthase (glutamine-hydrolyzing) (EC 6.3.5.9). Genes: cobB (FOE67_17275, A0A7W3T5M9)
  hydrogenobyrinate + 2 L-glutamine + 2 ATP + 2 H2O = hydrogenobyrinate a,c-diamide + 2 L-glutamate + 2 ADP + 2 phosphate + 2 H(+) [RHEA:12544]

Sub-pathway: cob(II)yrinate a,c-diamide from sirohydrochlorin (anaerobic route)
Step 6 of 10: cobalt-precorrin-5B (C(1))-methyltransferase (EC 2.1.1.195). Genes: cbiD (FOE67_06065, A0A7W3T1V5)
  Co-precorrin-5B + S-adenosyl-L-methionine = Co-precorrin-6A + S-adenosyl-L-homocysteine [RHEA:26285]

Sub-pathway: adenosylcobalamin from cob(II)yrinate a,c-diamide
Step 2 of 7: corrinoid adenosyltransferase (EC 2.5.1.17). Genes: FOE67_20965 (A0A7W3T6L4)
  2 cob(II)alamin + reduced [electron-transfer flavoprotein] + 2 ATP = 2 adenosylcob(III)alamin + 2 triphosphate + oxidized [electron-transfer flavoprotein] + 3 H(+) [RHEA:28671]
  2 cob(II)yrinate a,c diamide + reduced [electron-transfer flavoprotein] + 2 ATP = 2 adenosylcob(III)yrinate a,c-diamide + 2 triphosphate + oxidized [electron-transfer flavoprotein] + 3 H(+) [RHEA:11528]
Step 5 of 7: adenosylcobinamide-phosphate guanylyltransferase (EC 2.7.7.62); adenosylcobinamide kinase (EC 2.7.1.156). Genes: FOE67_18400 (A0A7W3T5N0)
  adenosylcob(III)inamide phosphate + GTP + H(+) = adenosylcob(III)inamide-GDP + diphosphate [RHEA:22712]
  adenosylcob(III)inamide + GTP = adenosylcob(III)inamide phosphate + GDP + H(+) [RHEA:15765]
  adenosylcob(III)inamide + ATP = adenosylcob(III)inamide phosphate + ADP + H(+) [RHEA:15769]
Step 7 of 7: adenosylcobinamide-GDP ribazoletransferase (EC 2.7.8.26). Genes: FOE67_27855 (A0A7W3T9H9)
  alpha-ribazole + adenosylcob(III)inamide-GDP = adenosylcob(III)alamin + GMP + H(+) [RHEA:16049]
  alpha-ribazole 5'-phosphate + adenosylcob(III)inamide-GDP = adenosylcob(III)alamin 5'-phosphate + GMP + H(+) [RHEA:23560]

Not placed at a step:
Other members. Genes: cbiE (FOE67_10440, A0A7W3T2Y4), FOE67_17165 (A0A7W3T588), cbiT (FOE67_27525, A0A7W3T910), FOE67_06050 (A0A7W3XVR5), cobM (FOE67_06045, A0A7W3XVS3), FOE67_16085 (A0A7W3XXK5), FOE67_16080 (A0A7W3XXN7), cobD (FOE67_18030, A0A7W3XXX3), cobQ (FOE67_18025, A0A7W3XXZ9), cbiE (FOE67_26875, A0A7W3XZJ5)

Pathway: adenosylcobalamin biosynthesis (cofactor biosynthesis) in Streptomyces calidiresistens.
